One subsystem of AGORA2 Prevotella pleuritidis F0068, a genome-scale metabolic model of Prevotella pleuritidis F0068, version 2.01: 4 reactions and 3 genes.
Reactions are grouped by the subsystem they have in other AGORA2 strains.

- Adenine + 5-Phospho-alpha-D-ribose 1-diphosphate -> AMP + Diphosphate in the cytoplasm. Adenine Phosphoribosyltransferase (EC 2.4.2.7, 2.4.2.8), encoded by HMPREF1218_RS11030.
- Guanine + 5-Phospho-alpha-D-ribose 1-diphosphate -> GMP + Diphosphate in the cytoplasm. Guanine Phosphoribosyltransferase (EC 2.4.2.22, 2.4.2.7, 2.4.2.8), encoded by HMPREF1218_RS09475.
- Hypoxanthine + 5-Phospho-alpha-D-ribose 1-diphosphate -> IMP + Diphosphate in the cytoplasm. Hypoxanthine Phosphoribosyltransferase (Hypoxanthine) (EC 2.4.2.8), encoded by HMPREF1218_RS09475.
- 5-Phospho-alpha-D-ribose 1-diphosphate + uracil -> Diphosphate + UMP in the cytoplasm. uracil phosphoribosyltransferase (EC 2.4.2.9), encoded by HMPREF1218_RS07140 and unknown gene.

Subsystem: Nucleotide salvage pathway